A KEGG organism pathway
Organism: Streptomyces cathayae (Prokaryotes > Bacteria > Actinomycetota > Streptomyces)
Genes are placed on KEGG's reference pathway by orthology. The organism may not use every step.
Only part of this genome's gene assignments is listed here.

## Reactions
  D-Glucuronolactone <=> D-Glucarate. D-Glucuronolactone + NAD+ + 2 H2O <=> D-Glucarate + NADH + H+ (R02957, EC 1.2.1.3). Catalysed by aldehyde dehydrogenase (NAD+): PYS65_13820, PYS65_28885, PYS65_32155.
  2,5-Dioxopentanoate <=> 2-Oxoglutarate. 2,5-Dioxopentanoate + NADP+ + H2O <=> 2-Oxoglutarate + NADPH + H+ (R00264, EC 1.2.1.3). Catalysed by aldehyde dehydrogenase (NAD+): PYS65_13820, PYS65_28885, PYS65_32155.

This pathway is Ascorbate and aldarate metabolism - Streptomyces cathayae.
KEGG pathway scay00053
Class: Metabolism > Carbohydrate metabolism
